Malonyl-CoA biosynthesis in Hypericibacter adhaerens

Class: Lipid metabolism. Proteins placed by automatic annotation (unreviewed entries).

Sub-pathway: malonyl-CoA from acetyl-CoA
Step 1 of 1: biotin carboxylase (EC 6.3.4.14). Genes: FRZ61_14300 (A0A5J6MW69)
  N(6)-biotinyl-L-lysyl-[protein] + hydrogencarbonate + ATP = N(6)-carboxybiotinyl-L-lysyl-[protein] + ADP + phosphate + H(+) [RHEA:13501]
Step 1 of 1: acetyl-CoA carboxytransferase (EC 2.1.3.15). Genes: accD (FRZ61_01980, A0A5J6MSM8), accA (FRZ61_42470, A0A5J6N9S6)
  N(6)-carboxybiotinyl-L-lysyl-[protein] + acetyl-CoA = N(6)-biotinyl-L-lysyl-[protein] + malonyl-CoA [RHEA:54728]
